A KEGG organism pathway
Organism: Niabella soli (Prokaryotes > Bacteria > Bacteroidota > Niabella)
Derived from the reference map by orthology, which does not show that the pathway is active here.

[Reaction sequence 1]
Step 1: Phosphatidate => CDP-diacylglycerol. CTP + Phosphatidate <=> Diphosphate + CDP-diacylglycerol (R01799, EC 2.7.7.41). Catalysed by phosphatidate cytidylyltransferase: NIASO_12980.
Step 2: CDP-diacylglycerol => Phosphatidylserine. CDP-diacylglycerol + L-Serine <=> CMP + Phosphatidylserine (R01800, EC 2.7.8.8). Catalysed by CDP-diacylglycerol---serine O-phosphatidyltransferase: NIASO_03095.
Step 3: Phosphatidylserine => Phosphatidylethanolamine. Phosphatidylserine <=> Phosphatidylethanolamine + CO2 (R02055, EC 4.1.1.65). Catalysed by phosphatidylserine decarboxylase: NIASO_12525.

[Further reactions]
  1,2-Diacyl-sn-glycerol => Phosphatidate. ATP + 1,2-Diacyl-sn-glycerol <=> ADP + Phosphatidate (R02240, EC 2.7.1.107). Catalysed by diacylglycerol kinase (ATP): NIASO_10325; diacylglycerol kinase (ATP): NIASO_13745.
  Phosphatidylcholine => Choline phosphate + 1,2-Diacyl-sn-glycerol. Phosphatidylcholine + H2O <=> 1,2-Diacyl-sn-glycerol + Choline phosphate (R01312, EC 3.1.4.3). Catalysed by phospholipase C: NIASO_04795.
  sn-Glycero-3-phosphocholine => sn-Glycerol 3-phosphate + Choline. sn-Glycero-3-phosphocholine + H2O <=> Choline + sn-Glycerol 3-phosphate (R01030, EC 3.1.4.46). Catalysed by glycerophosphoryl diester phosphodiesterase: NIASO_01970, NIASO_15340.
  sn-Glycerol 3-phosphate <=> Glycerone phosphate. sn-Glycerol 3-phosphate + NAD+ <=> Glycerone phosphate + NADH + H+ (R00842, EC 1.1.1.94). Catalysed by glycerol-3-phosphate dehydrogenase (NAD(P)+): NIASO_19315.
  1-Acyl-sn-glycerol 3-phosphate => Phosphatidate. Phosphatidate + CoA <=> 1-Acyl-sn-glycerol 3-phosphate + Acyl-CoA (R02241, EC 2.3.1.51). Catalysed by 1-acyl-sn-glycerol-3-phosphate acyltransferase: NIASO_00905, NIASO_19080.
  sn-Glycerol 3-phosphate <=> Glycerone phosphate. sn-Glycerol 3-phosphate + NADP+ <=> Glycerone phosphate + NADPH + H+ (R00844, EC 1.1.1.94). Catalysed by glycerol-3-phosphate dehydrogenase (NAD(P)+): NIASO_19315.
  sn-Glycerol 3-phosphate <=> Glycerone phosphate. sn-Glycerol 3-phosphate + FAD <=> Glycerone phosphate + FADH2 (R00848, EC 1.1.5.3). Catalysed by glycerol-3-phosphate dehydrogenase: NIASO_15375.
  sn-Glycerol 3-phosphate => 1-Acyl-sn-glycerol 3-phosphate. Acyl phosphate + sn-Glycerol 3-phosphate <=> 1-Acyl-sn-glycerol 3-phosphate + Orthophosphate (R12241, EC 2.3.1.275). Catalysed by acyl phosphate:glycerol-3-phosphate acyltransferase: NIASO_09680.
  Phosphatidylethanolamine => Ethanolamine phosphate + 1,2-Diacyl-sn-glycerol. Phosphatidylethanolamine + H2O <=> 1,2-Diacyl-sn-glycerol + Ethanolamine phosphate (R02052, EC 3.1.4.3). Catalysed by phospholipase C: NIASO_04795.
  sn-Glycero-3-phosphoethanolamine => Ethanolamine + sn-Glycerol 3-phosphate. sn-Glycero-3-phosphoethanolamine + H2O <=> Ethanolamine + sn-Glycerol 3-phosphate (R01470, EC 3.1.4.46). Catalysed by glycerophosphoryl diester phosphodiesterase: NIASO_01970, NIASO_15340.
  Phosphatidylglycerol => 1,2-Diacyl-sn-glycerol + 1,2-Diacyl-sn-glycerol. Phosphatidylglycerol + H2O <=> 1,2-Diacyl-sn-glycerol + sn-Glycerol 3-phosphate (R02027, EC 3.1.4.3). Catalysed by phospholipase C: NIASO_04795.

The pathway described above: Glycerophospholipid metabolism - Niabella soli
KEGG pathway nso00564
Class: Metabolism > Lipid metabolism

[Modules complete in this genome]
  Phosphatidylethanolamine (PE) biosynthesis, PA => PS => PE (M00093)
